One subsystem of EMBL GEMs Idiomarina salinarum ISL 52, a genome-scale metabolic model of Idiomarina salinarum ISL 52: 4 reactions and 3 genes.
The model file names no subsystems; reactions are grouped by the subsystem or pathway that their identifiers have in BiGG, VMH, KEGG or MetaCyc, so a group may be only a fragment of its pathway.

1. 4-(2-Aminoethyl)-1,2-benzenediol:oxygen oxidoreductase(deaminating)(flavin-containing), EC 1.4.99.4
   Dopamine + H2O + O2 -> 3,4-Dihydroxyphenylacetaldehyde + Hydrogen peroxide + Ammonium  (periplasm)

2. Agmatine deaminase, EC 3.5.3.12
   Agmatine + H2O -> H+ + Ammonium + N-Carbamoylputrescine  (cytosol)
   Genes: WP_034776729.1

3. N-carbamoylputrescine amidohydrolase
   2 H+ + 2 H2O + N-Carbamoylputrescine -> Bicarbonate + Ammonium + Putrescine  (cytosol)
   Genes: WP_034773686.1

4. Carbamate kinase, EC 2.7.2.2
   ATP + CO2 + Ammonium <-> ADP + Carbamoyl phosphate + 2 H+  (cytosol)
   Genes: WP_034776367.1

Genes: WP_034776729.1, WP_034776367.1, WP_034773686.1

Subsystem: Nitrogen metabolism